Biotin biosynthesis in Flavobacterium lacus

Class: Cofactor biosynthesis. Proteins placed by automatic annotation (unreviewed entries).

Sub-pathway: 7,8-diaminononanoate from 8-amino-7-oxononanoate (SAM route)
Step 1 of 1: adenosylmethionine--8-amino-7-oxononanoate transaminase (EC 2.6.1.62). Genes: bioA (B0I10_102278, A0A328WWC1)
  (8S)-8-amino-7-oxononanoate + S-adenosyl-L-methionine = S-adenosyl-4-methylsulfanyl-2-oxobutanoate + (7R,8S)-7,8-diammoniononanoate [RHEA:16861]

Sub-pathway: biotin from 7,8-diaminononanoate
Step 1 of 2: dethiobiotin synthase (EC 6.3.3.3). Genes: bioD (B0I10_102279, A0A328X2P2)
  (7R,8S)-7,8-diammoniononanoate + CO2 + ATP = (4R,5S)-dethiobiotin + ADP + phosphate + 3 H(+) [RHEA:15805]
  (7R,8S)-8-amino-7-(carboxyamino)nonanoate + ATP = (4R,5S)-dethiobiotin + ADP + phosphate + H(+) [RHEA:63684]
Step 2 of 2: biotin synthase (EC 2.8.1.6). Genes: bioB (B0I10_102269, A0A328X2N5)
  (4R,5S)-dethiobiotin + (sulfur carrier)-SH + 2 reduced [2Fe-2S]-[ferredoxin] + 2 S-adenosyl-L-methionine = (sulfur carrier)-H + biotin + 2 5'-deoxyadenosine + 2 L-methionine + 2 oxidized [2Fe-2S]-[ferredoxin] [RHEA:22060]
